Fatty acid biosynthesis in Paenibacillus piri

Class: Lipid metabolism. Proteins placed by automatic annotation (unreviewed entries).

Member: beta-ketoacyl-[acyl-carrier-protein] synthase III (EC 2.3.1.180); branched-chain beta-ketoacyl-[acyl-carrier-protein] synthase (EC 2.3.1.300). Genes: fabH (E1757_12265, A0A4R5KR44), fabH (E1757_04850, A0A4R5KVQ2)
  malonyl-[ACP] + acetyl-CoA + H(+) = 3-oxobutanoyl-[ACP] + CO2 + CoA [RHEA:12080]
  2-methylpropanoyl-CoA + malonyl-[ACP] + H(+) = 4-methyl-3-oxopentanoyl-[ACP] + CO2 + CoA [RHEA:42268]
  3-methylbutanoyl-CoA + malonyl-[ACP] + H(+) = 5-methyl-3-oxohexanoyl-[ACP] + CO2 + CoA [RHEA:42272]
  (2S)-2-methylbutanoyl-CoA + malonyl-[ACP] + H(+) = (4S)-4-methyl-3-oxohexanoyl-[ACP] + CO2 + CoA [RHEA:42276]
Member: 3-oxoacyl-[acyl-carrier-protein] reductase (EC 1.1.1.100). Genes: fabG (E1757_12255, A0A4R5KR87)
  a (3R)-hydroxyacyl-[ACP] + NADP(+) = a 3-oxoacyl-[ACP] + NADPH + H(+) [RHEA:17397]
Member: beta-ketoacyl-[acyl-carrier-protein] synthase I (EC 2.3.1.41); beta-ketoacyl-[acyl-carrier-protein] synthase II (EC 2.3.1.179). Genes: fabF (E1757_12245, A0A4R5KR45), fabF (E1757_04855, A0A4R5KU12)
  a fatty acyl-[ACP] + malonyl-[ACP] + H(+) = a 3-oxoacyl-[ACP] + holo-[ACP] + CO2 [RHEA:22836]
  (9Z)-hexadecenoyl-[ACP] + malonyl-[ACP] + H(+) = 3-oxo-(11Z)-octadecenoyl-[ACP] + holo-[ACP] + CO2 [RHEA:55040]
Other members. Genes: acpP (E1757_12250, A0A4R5KTN7), accB (E1757_06350, A0A4R5KUQ8), accB (E1757_05085, A0A4R5KVQ1)
